Pathway: Integrated stress response (ISR) signaling pathway - Deinococcus radiophilus
KEGG pathway drd04156
Organism: Deinococcus radiophilus (Prokaryotes > Bacteria > Deinococcota > Deinococcus)
Genes are placed on KEGG's reference pathway by orthology. The organism may not use every step.
Class: Cellular Processes > Cell growth and death

Genes
- LMT64_01595: tRNA-Met [K14230]
- LMT64_01910: tRNA-Met [K14230]
- LMT64_09845: tRNA-Ile [K14230]
- dnaK (LMT64_10210): molecular chaperone DnaK [K04043]
- groL (LMT64_07510): chaperonin GroEL [K04077; EC 5.6.1.7]
